Lipoprotein biosynthesis (diacylglyceryl transfer) in Streptomyces sviceus ATCC 29083

Class: Protein modification. Proteins placed by automatic annotation (unreviewed entries).

Member: phosphatidylglycerol--prolipoprotein diacylglyceryl transferase (EC 2.5.1.145). Genes: lgt (SSEG_10789, D6XA88)
  L-cysteinyl-[prolipoprotein] + a 1,2-diacyl-sn-glycero-3-phospho-(1'-sn-glycerol) = an S-1,2-diacyl-sn-glyceryl-L-cysteinyl-[prolipoprotein] + sn-glycerol 1-phosphate + H(+) [RHEA:56712]
